# Bostr.19424s1061 targets

Organism: Boechera stricta
Source: PlantRegMap
Method: promoter motif matches that lie in conserved elements or pass the FunTFBS conservation filter

Targets with a functional binding site (FunTFBS) (36):
Bostr.0568s0015, Bostr.10199s0105, Bostr.10273s0087, Bostr.10273s0158, Bostr.11793s0047, Bostr.13158s0113, Bostr.13671s0324, Bostr.13671s0325, Bostr.1460s0062, Bostr.15654s0056, Bostr.15697s0125, Bostr.19424s0579, Bostr.19424s0716, Bostr.19424s0904, Bostr.20505s0025, Bostr.20505s0026, Bostr.2128s0054, Bostr.22157s0076, Bostr.23794s0362, Bostr.23794s0462, Bostr.26833s0699, Bostr.26833s0870, Bostr.26959s0140, Bostr.27895s0074, Bostr.2902s0372,
Bostr.29223s0168, Bostr.2983s0038, Bostr.2983s0121, Bostr.3359s0041, Bostr.5763s0070, Bostr.6758s0020, Bostr.6864s0077, Bostr.7128s0236, Bostr.7128s0414, Bostr.7200s0086, Bostr.7903s0025

Targets with a motif in a conserved element (131):
Bostr.0556s0334, Bostr.0556s0343, Bostr.0556s0418, Bostr.0556s0473, Bostr.0556s0620, Bostr.0556s0638, Bostr.0556s0651, Bostr.0568s0388, Bostr.0568s0389, Bostr.0568s0400, Bostr.0568s0531, Bostr.0597s0154, Bostr.0697s0139, Bostr.10040s0215, Bostr.10064s0012, Bostr.10064s0013, Bostr.10089s0008, Bostr.10199s0133, Bostr.10273s0120, Bostr.10689s0005, Bostr.10689s0090, Bostr.11568s0035, Bostr.12302s0039, Bostr.13129s0086, Bostr.13158s0206,
Bostr.13553s0008, Bostr.13671s0024, Bostr.13671s0025, Bostr.13671s0033, Bostr.13671s0034, Bostr.13671s0171, Bostr.13671s0301, Bostr.13671s0404, Bostr.15697s0204, Bostr.15697s0217, Bostr.15774s0073, Bostr.15774s0099, Bostr.15774s0128, Bostr.15774s0292, Bostr.17016s0010, Bostr.18351s0046, Bostr.18351s0070, Bostr.18351s0177, Bostr.18351s0262, Bostr.18351s0283, Bostr.18351s0337, Bostr.18473s0004, Bostr.18473s0039, Bostr.19424s0002, Bostr.19424s0198,
Bostr.19424s0399, Bostr.19427s0011, Bostr.20129s0316, Bostr.20129s0482, Bostr.2128s0004, Bostr.2128s0099, Bostr.21942s0007, Bostr.22252s0112, Bostr.22495s0004, Bostr.23794s0067, Bostr.23794s0122, Bostr.23794s0259, Bostr.23794s0260, Bostr.23794s0379, Bostr.23794s0398, Bostr.23794s0441, Bostr.23794s0495, Bostr.23794s0504, Bostr.23794s0562, Bostr.23794s0647, Bostr.23794s0790, Bostr.24513s0150, Bostr.25219s0087, Bostr.25219s0291, Bostr.25494s0034,
Bostr.25494s0035, Bostr.25993s0094, Bostr.25993s0328, Bostr.25993s0497, Bostr.26326s0065, Bostr.26527s0026, Bostr.26527s0084, Bostr.26675s0332, Bostr.26833s0392, Bostr.26833s0427, Bostr.26833s0428, Bostr.26833s0435, Bostr.26833s0756, Bostr.26833s0777, Bostr.26833s0851, Bostr.26959s0433, Bostr.27895s0031, Bostr.27895s0144, Bostr.27991s0108, Bostr.27991s0130, Bostr.28625s0078, Bostr.2902s0324, Bostr.2902s0344, Bostr.29223s0003, Bostr.29827s0174,
Bostr.2983s0059, Bostr.2983s0100, Bostr.2983s0172, Bostr.2983s0208, Bostr.30275s0055, Bostr.30275s0391, Bostr.3148s0141, Bostr.3148s0218, Bostr.3288s0034, Bostr.3288s0146, Bostr.3359s0047, Bostr.3640s0070, Bostr.3640s0071, Bostr.4824s0049, Bostr.5763s0030, Bostr.6251s0101, Bostr.6251s0151, Bostr.6758s0023, Bostr.6864s0220, Bostr.7128s0556, Bostr.7867s0038, Bostr.7867s0230, Bostr.7867s0272, Bostr.7867s0282, Bostr.7867s0642,
Bostr.7867s1002, Bostr.7867s1005, Bostr.7867s1350, Bostr.7867s1372, Bostr.7867s1403, Bostr.7903s0032
